A KEGG organism pathway
Organism: Amycolatopsis sp. YIM 10 (Prokaryotes > Bacteria > Actinomycetota > Amycolatopsis)
The steps and any description are KEGG's general ones. This genome's genes are matched to them by orthology.

Genes
  wecA (YIM_06345): Decaprenyl-phosphate N-acetylglucosaminephosphotransferase [K02851; EC 2.7.8.33, 2.7.8.35]
  patA (YIM_02825): Peptidoglycan O-acetyltransferase [K19294]
  cysE (YIM_41075): Serine acetyltransferase [K00640; EC 2.3.1.30]

Name of this pathway: Exopolysaccharide biosynthesis - Amycolatopsis sp. YIM 10
KEGG pathway amyy00543
Class: Metabolism > Glycan biosynthesis and metabolism
